Organism: Candidatus Thioglobus autotrophicus. Proteins placed by automatic annotation (unreviewed entries).

Sub-pathway: D-glyceraldehyde 3-phosphate and glycerone phosphate from D-glucose
Step 2 of 4: glucose-6-phosphate isomerase (EC 5.3.1.9). Genes: pgi (SP60_01990, A0A0M5LEI1)
  alpha-D-glucose 6-phosphate = beta-D-fructose 6-phosphate [RHEA:11816]
Step 3 of 4: diphosphate--fructose-6-phosphate 1-phosphotransferase (EC 2.7.1.90). Genes: pfp (SP60_04625, A0A0M4P944)
  beta-D-fructose 6-phosphate + diphosphate = beta-D-fructose 1,6-bisphosphate + phosphate + H(+) [RHEA:13613]
Step 4 of 4: fructose-bisphosphate aldolase (EC 4.1.2.13). Genes: SP60_04480 (A0A0M3TU92)
  beta-D-fructose 1,6-bisphosphate = D-glyceraldehyde 3-phosphate + dihydroxyacetone phosphate [RHEA:14729]

Sub-pathway: D-glyceraldehyde 3-phosphate from glycerone phosphate
Step 1 of 1: triose-phosphate isomerase (EC 5.3.1.1). Genes: tpiA (SP60_04005, A0A0M4NIR1)
  D-glyceraldehyde 3-phosphate = dihydroxyacetone phosphate [RHEA:18585]

Sub-pathway: pyruvate from D-glyceraldehyde 3-phosphate
Step 2 of 5: phosphoglycerate kinase (EC 2.7.2.3). Genes: pgk (SP60_04470, A0A0M4NH56)
  (2R)-3-phosphoglycerate + ATP = (2R)-3-phospho-glyceroyl phosphate + ADP [RHEA:14801]
Step 3 of 5: phosphoglycerate mutase (2,3-diphosphoglycerate-dependent) (EC 5.4.2.11); phosphoglycerate mutase (2,3-diphosphoglycerate-independent) (EC 5.4.2.12). Genes: gpmI (SP60_03905, A0A0M4P8V7)
  (2R)-2-phosphoglycerate = (2R)-3-phosphoglycerate [RHEA:15901]
Step 4 of 5: phosphopyruvate hydratase (EC 4.2.1.11). Genes: eno (SP60_01225, A0A0M4NHX3)
  (2R)-2-phosphoglycerate = phosphoenolpyruvate + H2O [RHEA:10164]
Step 5 of 5: pyruvate kinase (EC 2.7.1.40). Genes: SP60_04475 (A0A0M4P923)
  pyruvate + ATP = phosphoenolpyruvate + ADP + H(+) [RHEA:18157]

Pathway: glycolysis (carbohydrate degradation) in Candidatus Thioglobus autotrophicus.
